# Carbapenem biosynthesis - Intestinibaculum porci
KEGG pathway ebm00332
Organism: Intestinibaculum porci (Prokaryotes > Bacteria > other Bacillota > Intestinibaculum)
The steps and any description are KEGG's general ones. This genome's genes are matched to them by orthology.
Only part of this genome's gene assignments is listed here.
Class: Metabolism > Biosynthesis of other secondary metabolites

Reactions
* L-Glutamate => L-Glutamyl 5-phosphate. ATP + L-Glutamate <=> ADP + L-Glutamyl 5-phosphate (R00239, EC 2.7.2.11). Catalysed by glutamate 5-kinase: proB (SG0102_12270).
* L-Glutamyl 5-phosphate => L-Glutamate 5-semialdehyde. L-Glutamate 5-semialdehyde + Orthophosphate + NADP+ <=> L-Glutamyl 5-phosphate + NADPH + H+ (R03313, EC 1.2.1.41). Catalysed by glutamate-5-semialdehyde dehydrogenase: proA (SG0102_26180).
